53378.3 (emmamglass/ProbioticsAndWomensHealth): Glycolysis / Gluconeogenesis
Organism: Mycobacterium paraffinicum
28 reactions and 116 genes.
The model file names no subsystems; reactions are grouped by the subsystem or pathway that their identifiers have in BiGG, VMH, KEGG or MetaCyc, so a group may be only a fragment of its pathway.
Identifiers like des:DSOUD_2790 are KEGG genes, often of other species, which seem to stand in for this genome's matching genes.

reaction | equation | compartment | EC | gene rule | PMID
Enzyme N6-(Dihydrolipoyl)Lysine:Nad+ Oxidoreductase; Dihydrolipoyl Dehydrogenase | Dihydrolipoamide-E + NAD <-> Enzyme N6-(lipoyl)lysine + NADH + H+ | cytosol | 1.8.1.4 | des:DSOUD_2790 or dcb:C3Y92_06225 or msa:Mycsm_03597 or cox:E0W60_31765 or mdx:BTO20_29355 or mkn:MKAN_18225 or cap:CLDAP_39200 or abae:CL176_03720 | -
ALCOHOL-DEHYDROG-RXN | Ethanol + NAD <-> NADH + H+ + Acetaldehyde | cytosol | 1.1.1.1, 1.1.1.71 | efi:OG1RF_10106 or bts:Btus_1061 or paus:NCTC13651_01146 or mkn:MKAN_22935 or mli:MULP_05152 or lbj:LBJ_2359 or fal:FRAAL5274 or nfa:NFA_35620 or rpb:RPB_1148 or toy:FO059_07865 or gpo:GPOL_c28920 or mpa:MAP_1613c or mdx:BTO20_12475 or mtl:CCDC5180_0696 or pact:CA264_20025 or ntd:EGO55_06025 or mfj:MFLOJ_41770 or mit:OCO_26870 or ccb:Clocel_3267 or myo:OEM_49560 or msm:MSMEG_6616 | -
Aldehyde Dehydrogenase, Putative / Antiquitin, Putative | Acetaldehyde + H2O + NADP <-> Acetate + NADPH + 2 H+ | cytosol | 1.2.1.3, 1.2.1.4, 1.2.1.5 | mav:MAV_4691 or mmi:MMAR_4912 | -
Aldehyde Dehydrogenase, Putative (Aldh) | H2O + NAD + Acetaldehyde <-> NADH + Acetate + 2 H+ | cytosol | 1.2.1.3, 1.2.1.5 | mthn:4412656_00732 or bxe:Bxe_A0172 or mmal:CKJ54_08205 or mmal:CKJ54_04045 or mrh:MycrhN_0082 or mia:OCU_17300 or abo:ABO_2709 or mir:OCQ_12480 or mter:4434518_03352 or mpa:MAP_3513 or mshg:MSG_00310 or nno:NONO_c28010 or psea:WY02_17810 or mid:MIP_07359 or mmal:CKJ54_08065 or mia:OCU_13130 or mit:OCO_14280 or mit:OCO_13440 or sld:T261_0279 or fri:FraEuI1c_4321 or mmm:W7S_05780 or myo:OEM_06140 or mpa:MAP_1658 or src:M271_39495 | -
Acetyl-Coa Synthetase | ATP + CoA + Acetate -> PPi + AMP + Acetyl-CoA + H+ | cytosol | 6.2.1.1 | mav:MAV_0462 or mmc:Mmcs_4809 or mkn:MKAN_04185 or lok:Loa_02491 or thb:N186_05780 or azz:DEW08_02685 or mgi:Mflv_4983 | -
pyruvate synthase | CoA + Pyruvate + 2 Oxidizedferredoxin <-> CO2 + Acetyl-CoA + H+ + 2 Reducedferredoxin | cytosol | 1.2.7.-, 1.2.7.1 | ahw:NCTC11636_00501 or mia:OCU_17990 or mpa:MAP_2277c | -
DIHYDLIPACETRANS-RXN | Acetyl-CoA + Dihydrolipoamide <-> CoA + S-Acetyldihydrolipoamide | cytosol | 2.3.1.12 | mpa:MAP_2307c or cnc:CNE_2c01310 or aym:YM304_08490 or mkn:MKAN_04200 or nen:NCHU2750_48310 | -
2-(alpha-Hydroxyethyl)thiamine diphosphate:lipoamide | Lipoamide + 2-Hydroxyethyl-ThPP <-> TPP + S-Acetyldihydrolipoamide | cytosol | 1.2.4.1 | mgro:FZ046_12665 or swi:Swit_0839 or myo:OEM_07340 or mpa:MAP_1994 or myo:OEM_15470 or mkn:MKAN_04190 or mchi:AN480_08575 or mmi:MMAR_3490 | -
pyruvate dehydrogenase E1 component alpha subunit | TPP + Pyruvate + H+ -> 2-Hydroxyethyl-ThPP + CO2 | cytosol | 1.2.4.1, 2.2.1.6, 4.1.1.1 | mgro:FZ046_12665 or mshg:MSG_00428 or mfj:MFLOJ_41250 or msa:Mycsm_04004 or amyy:YIM_06060 or mpa:MAP_3037c or mia:OCU_36750 or swi:Swit_0839 or myo:OEM_07340 or mpa:MAP_1994 or myo:OEM_15470 or mkn:MKAN_04190 or mav:MAV_2895 or mdx:BTO20_16975 or mchi:AN480_08575 or mmi:MMAR_3490 or sho:SHJGH_1504 or mavi:RC58_01245 or mhad:B586_18540 | -
Acetate--Coa Ligase (Adp-Forming) | ATP + CoA + Acetate <-> ADP + Phosphate + Acetyl-CoA | cytosol | 6.2.1.13 | mez:Mtc_1391 | -
2-Phospho-D-glycerate 2,3-phosphomutase | 3-Phosphoglycerate <-> 2-Phospho-D-glycerate | cytosol | 5.4.2.1, 5.4.2.11, 5.4.2.12 | msg:MSMEI_6172 or vff:VITFI_CDS0063 or myo:OEM_45680 or mtw:CQW49_16905 or mph:MLP_17010 | -
14-3-2-protein | 2-Phospho-D-glycerate <-> H2O + Phosphoenolpyruvate | cytosol | 4.2.1.11 | mpa:MAP_0990 | -
Gtp:Oxaloacetate Carboxy-Lyase (Adding Gtp;Phosphoenolpyruvate-Forming) | Oxaloacetate + GTP <-> CO2 + GDP + Phosphoenolpyruvate | cytosol | 4.1.1.32 | mav:MAV_4963 | -
ATP:pyruvate 2-O-phosphotransferase | ADP + Phosphoenolpyruvate + H+ <-> ATP + Pyruvate | cytosol | 2.7.1.40 | mlp:MLM_2537 or mpa:MAP_1310 | -
ATP:alpha-D-glucose 6-phosphotransferase | ATP + ALPHA-D-GLUCOSE <-> ADP + H+ + 6-O-phosphonato-alpha-D-glucopyranose | cytosol | 2.7.1.1, 2.7.1.2 | thep:DYI95_002285 or mfj:MFLOJ_26130 | -
RXN-6182 | 6-O-phosphonato-alpha-D-glucopyranose <-> 6-O-phosphonato-beta-D-fructofuranose | cytosol | 5.3.1.9 | vma:VAB18032_09665 or mit:OCO_09360 or sniv:SFSGTM_15350 | -
D-fructose 1,6-diphosphatase | H2O + 1,6-di-O-phosphonato-beta-D-fructofuranose <-> Phosphate + 6-O-phosphonato-beta-D-fructofuranose | cytosol | 3.1.3.11 | mpa:MAP_2692 | -
6-phosphofructokinase | ATP + 6-O-phosphonato-beta-D-fructofuranose <-> ADP + H+ + 1,6-di-O-phosphonato-beta-D-fructofuranose | cytosol | 2.7.1.11 | mchi:AN480_19430 or mkn:MKAN_04160 | -
1,6-Diphosphofructose aldolase | 1,6-di-O-phosphonato-beta-D-fructofuranose <-> Glycerone-phosphate + Glyceraldehyde3-phosphate | cytosol | 4.1.2.13 | mav:MAV_5271 or mfj:MFLOJ_29090 | -
Triosephosphate Isomerase | Glyceraldehyde3-phosphate <-> Glycerone-phosphate | cytosol | 5.3.1.1 | mav:MAV_3339 or nmo:Nmlp_3286 | -
3-phosphoglyceraldehyde dehydrogenase | NAD + Phosphate + Glyceraldehyde3-phosphate <-> NADH + H+ + 1,3-Bisphospho-D-glycerate | cytosol | 1.2.1.12, 1.2.1.59 | mpa:MAP_1164 | -
3-PGK | ATP + 3-Phosphoglycerate <-> ADP + 1,3-Bisphospho-D-glycerate | cytosol | 2.7.2.3 | mshg:MSG_02111 | -
Itp:Oxaloacetate Carboxy-Lyase (Adding Itp; Phosphoenolpyruvate-Forming) | Oxaloacetate + ITP -> IDP + CO2 + Phosphoenolpyruvate | cytosol | 4.1.1.32 | mav:MAV_4963 | -
Aldose 1-epimerase | D-Glucose <-> beta-D-Glucose | cytosol | 5.1.3.3 | mit:OCO_47090 | -
Glucokinase | ATP + beta-D-Glucose <-> ADP + H+ + beta-D-Glucose 6-phosphate | cytosol | 2.7.1.1, 2.7.1.2 | thep:DYI95_002285 or mfj:MFLOJ_26130 | -
Glucose-6-Phosphate Isomerase | D-glucose-6-phosphate <-> beta-D-Glucose 6-phosphate | cytosol | 5.1.3.15, 5.3.1.9 | vma:VAB18032_09665 or mit:OCO_09360 or sniv:SFSGTM_15350 | -
Glucose-6-Phosphate Isomerase | beta-D-Glucose 6-phosphate <-> D-fructose-6-phosphate | cytosol | 5.3.1.9 | vma:VAB18032_09665 or mit:OCO_09360 or sniv:SFSGTM_15350 | -
Phosphoglucomutase | Glucose-1-phosphate <-> D-glucose-6-phosphate | cytosol | 5.4.2.2, 5.4.2.5 | salx:SALLE_v1c03860 or mia:OCU_38110 | -

Genes: des:DSOUD_2790, dcb:C3Y92_06225, msa:Mycsm_03597, cox:E0W60_31765, mdx:BTO20_29355, mkn:MKAN_18225, cap:CLDAP_39200, abae:CL176_03720, mav:MAV_4691, mmi:MMAR_4912, mgro:FZ046_12665, mshg:MSG_00428, mfj:MFLOJ_41250, msa:Mycsm_04004, amyy:YIM_06060, mpa:MAP_3037c, mia:OCU_36750, swi:Swit_0839, myo:OEM_07340, mpa:MAP_1994, myo:OEM_15470, mkn:MKAN_04190, mav:MAV_2895, mdx:BTO20_16975, mchi:AN480_08575, mmi:MMAR_3490, sho:SHJGH_1504, mavi:RC58_01245, mhad:B586_18540, efi:OG1RF_10106, bts:Btus_1061, paus:NCTC13651_01146, mkn:MKAN_22935, mli:MULP_05152, lbj:LBJ_2359, fal:FRAAL5274, nfa:NFA_35620, rpb:RPB_1148, toy:FO059_07865, gpo:GPOL_c28920, mpa:MAP_1613c, mdx:BTO20_12475, mtl:CCDC5180_0696, pact:CA264_20025, ntd:EGO55_06025, mfj:MFLOJ_41770, mit:OCO_26870, ccb:Clocel_3267, myo:OEM_49560, msm:MSMEG_6616, mthn:4412656_00732, bxe:Bxe_A0172, mmal:CKJ54_08205, mmal:CKJ54_04045, mrh:MycrhN_0082, mia:OCU_17300, abo:ABO_2709, mir:OCQ_12480, mter:4434518_03352, mpa:MAP_3513, mshg:MSG_00310, nno:NONO_c28010, psea:WY02_17810, mid:MIP_07359, mmal:CKJ54_08065, mia:OCU_13130, mit:OCO_14280, mit:OCO_13440, sld:T261_0279, fri:FraEuI1c_4321, mmm:W7S_05780, myo:OEM_06140, mpa:MAP_1658, src:M271_39495, msg:MSMEI_6172, vff:VITFI_CDS0063, myo:OEM_45680, mtw:CQW49_16905, mph:MLP_17010, mav:MAV_5271, mfj:MFLOJ_29090, ahw:NCTC11636_00501, mia:OCU_17990, mpa:MAP_2277c, mpa:MAP_2692, mav:MAV_0462, mmc:Mmcs_4809, mkn:MKAN_04185, lok:Loa_02491, thb:N186_05780, azz:DEW08_02685, mgi:Mflv_4983, thep:DYI95_002285, mfj:MFLOJ_26130, mav:MAV_4963, vma:VAB18032_09665, mit:OCO_09360, sniv:SFSGTM_15350, mpa:MAP_2307c, cnc:CNE_2c01310, aym:YM304_08490, mkn:MKAN_04200, nen:NCHU2750_48310, mav:MAV_3339, nmo:Nmlp_3286, mpa:MAP_0990, mshg:MSG_02111, mchi:AN480_19430, mkn:MKAN_04160, mit:OCO_47090, salx:SALLE_v1c03860, mia:OCU_38110, mlp:MLM_2537, mpa:MAP_1310, mez:Mtc_1391, mpa:MAP_1164